A KEGG organism pathway
Organism: Stutzerimonas decontaminans (Prokaryotes > Bacteria > other Gammaproteobacteria > Stutzerimonas)
The steps and any description are KEGG's general ones. This genome's genes are matched to them by orthology.

Reactions
* Fluorene => Fluoren-9-ol. Fluorene + Oxygen + NADH + H+ <=> Fluoren-9-ol + NAD+ + H2O (R05422, EC 1.14.12.12). Catalysed by naphthalene 1,2-dioxygenase ferredoxin component: UIB01_22620; naphthalene 1,2-dioxygenase subunit alpha: UIB01_22625; naphthalene 1,2-dioxygenase subunit beta: UIB01_22630; naphthalene 1,2-dioxygenase ferredoxin reductase component: UIB01_22615.
* Fluorene => (+)-(3S,4R)-cis-3,4-Dihydroxy-3,4-dihydrofluorene. Fluorene + Oxygen + NADH + H+ <=> (+)-(3S,4R)-cis-3,4-Dihydroxy-3,4-dihydrofluorene + NAD+ (R05423, EC 1.14.12.12). Catalysed by naphthalene 1,2-dioxygenase ferredoxin component: UIB01_22620; naphthalene 1,2-dioxygenase subunit alpha: UIB01_22625; naphthalene 1,2-dioxygenase subunit beta: UIB01_22630; naphthalene 1,2-dioxygenase ferredoxin reductase component: UIB01_22615.
* Salicylate => Catechol. Salicylate + Oxygen + NADH + H+ <=> Catechol + CO2 + NAD+ + H2O (R00818, EC 1.14.13.1). Catalysed by salicylate hydroxylase: UIB01_22720.
* 1-Hydroxy-2-naphthoate <=> Naphthalene-1,2-diol. 1-Hydroxy-2-naphthoate + NADH + H+ + Oxygen <=> Naphthalene-1,2-diol + CO2 + NAD+ + H2O (R05632, EC 1.14.13.1). Catalysed by salicylate hydroxylase: UIB01_22720.
* Anthracene => Anthracene-cis-1,2-dihydrodiol. Anthracene + Oxygen + NADH + H+ <=> Anthracene-cis-1,2-dihydrodiol + NAD+ (R07704, EC 1.14.12.12). Catalysed by naphthalene 1,2-dioxygenase ferredoxin component: UIB01_22620; naphthalene 1,2-dioxygenase subunit alpha: UIB01_22625; naphthalene 1,2-dioxygenase subunit beta: UIB01_22630; naphthalene 1,2-dioxygenase ferredoxin reductase component: UIB01_22615.
* Anthracene-cis-1,2-dihydrodiol => 1,2-Anthracenediol. Anthracene-cis-1,2-dihydrodiol + NAD+ <=> 1,2-Anthracenediol + NADH + H+ (R07705, EC 1.3.1.29). Catalysed by cis-1,2-dihydro-1,2-dihydroxynaphthalene/dibenzothiophene dihydrodiol dehydrogenase: UIB01_22635.
* Benzo[a]pyrene => Benzo[a]pyrene-cis-9,10-dihydrodiol. Benzo[a]pyrene + Oxygen + NADH + H+ <=> Benzo[a]pyrene-cis-9,10-dihydrodiol + NAD+ (R09159, EC 1.14.12.12). Catalysed by naphthalene 1,2-dioxygenase ferredoxin component: UIB01_22620; naphthalene 1,2-dioxygenase subunit alpha: UIB01_22625; naphthalene 1,2-dioxygenase subunit beta: UIB01_22630; naphthalene 1,2-dioxygenase ferredoxin reductase component: UIB01_22615.
* Benzo[a]pyrene-cis-9,10-dihydrodiol => 9,10-Dihydroxybenzo[a]pyrene. Benzo[a]pyrene-cis-9,10-dihydrodiol + NAD+ <=> 9,10-Dihydroxybenzo[a]pyrene + NADH + H+ (R09183, EC 1.3.1.29). Catalysed by cis-1,2-dihydro-1,2-dihydroxynaphthalene/dibenzothiophene dihydrodiol dehydrogenase: UIB01_22635.
* cis-4,5-Dihydroxy-4,5-dihydropyrene => 4,5-Dihydroxypyrene. cis-4,5-Dihydroxy-4,5-dihydropyrene + NAD+ <=> 4,5-Dihydroxypyrene + NADH + H+ (R09162, EC 1.3.1.29). Catalysed by cis-1,2-dihydro-1,2-dihydroxynaphthalene/dibenzothiophene dihydrodiol dehydrogenase: UIB01_22635.

Name of this pathway: Polycyclic aromatic hydrocarbon degradation - Stutzerimonas decontaminans
KEGG pathway pstu00624
Class: Metabolism > Xenobiotics biodegradation and metabolism
